A KEGG organism pathway
Organism: Strongylocentrotus purpuratus (purple sea urchin) (Eukaryotes > Animals > other Deuterostomes > Echinoderms)
Derived from the reference map by orthology, which does not show that the pathway is active here.

## Reactions
  1-(1-Alkenyl)-sn-glycero-3-phosphocholine => sn-Glycero-3-phosphocholine. 1-(1-Alkenyl)-sn-glycero-3-phosphocholine + H2O <=> Aldehyde + sn-Glycero-3-phosphocholine (R02745, EC 3.3.2.2). Catalysed by alkenylglycerophosphocholine hydrolase: 105440932, 105440933, 115918759, 577536.
  sn-Glycero-3-phosphoethanolamine => 1-(1-Alkenyl)-sn-glycero-3-phosphoethanolamine. 1-(1-Alkenyl)-sn-glycero-3-phosphoethanolamine + H2O <=> Aldehyde + sn-Glycero-3-phosphoethanolamine (R03415, EC 3.3.2.2). Catalysed by alkenylglycerophosphocholine hydrolase: 105440932, 105440933, 115918759, 577536.
  O-1-Alk-1-enyl-2-acyl-sn-glycero-3-phosphoethanolamine => 1-(1-Alkenyl)-sn-glycero-3-phosphoethanolamine. O-1-Alk-1-enyl-2-acyl-sn-glycero-3-phosphoethanolamine + H2O <=> 1-(1-Alkenyl)-sn-glycero-3-phosphoethanolamine + Carboxylate (R07379, EC 3.1.1.4). Catalysed by secretory phospholipase A2: 100889667, 100890616, 100891186, 100892599, 100893270, 100893578, 100893735, 105439400, 105441109, 105443781, 105445152, 115918498, 115918731, 115920298, 115920685, 115920713, 115922228, 115923063, 115923327, 115928556, 115928589, 115928854, 579697, 584558, 590364, 591784, 592012, 752200, 752643, 755117, 757121, 757138, 762932, 764996; phospholipase B1, membrane-associated: 100890912, 100892711, 100894066, 100894143, 578635; calcium-independent phospholipase A2: pla2g6 (576520).
  1-(1-Alkenyl)-sn-glycero-3-phosphoethanolamine => 1-(1-Alkenyl)-sn-glycero-3-phosphate. 1-(1-Alkenyl)-sn-glycero-3-phosphoethanolamine + H2O <=> 1-(1-Alkenyl)-sn-glycero-3-phosphate + Ethanolamine (R07388, EC 3.1.4.39). Catalysed by lysophospholipase D: 584772, gdpd1 (591453).
  O-1-Alk-1-enyl-2-acyl-sn-glycero-3-phosphoethanolamine <=> 1-Alkenyl-2-acylglycerol. O-1-Alk-1-enyl-2-acyl-sn-glycero-3-phosphoethanolamine + CMP <=> 1-Alkenyl-2-acylglycerol + CDP-ethanolamine (R07384, EC 2.7.8.1). Catalysed by ethanolaminephosphotransferase: selenoi (583967); choline/ethanolamine phosphotransferase: 763773.
  O-1-Alk-1-enyl-2-acyl-sn-glycero-3-phosphoethanolamine => 2-Acyl-1-(1-alkenyl)-sn-glycero-3-phosphate. O-1-Alk-1-enyl-2-acyl-sn-glycero-3-phosphoethanolamine + H2O <=> 2-Acyl-1-(1-alkenyl)-sn-glycero-3-phosphate + Ethanolamine (R07385, EC 3.1.4.4). Catalysed by phospholipase D1/2: 579234, 591829; phospholipase D3/4: pld3 (588536).
  1-Alkyl-2-acetyl-sn-glycerol => 2-Acetyl-1-alkyl-sn-glycero-3-phosphocholine. CDP-choline + 1-Alkyl-2-acetyl-sn-glycerol <=> CMP + 2-Acetyl-1-alkyl-sn-glycero-3-phosphocholine (R04321, EC 2.7.8.2). Catalysed by choline/ethanolamine phosphotransferase: 763773.
  2-Acetyl-1-alkyl-sn-glycero-3-phosphocholine => 1-Organyl-2-lyso-sn-glycero-3-phosphocholine. 2-Acetyl-1-alkyl-sn-glycero-3-phosphocholine + H2O <=> 1-Organyl-2-lyso-sn-glycero-3-phosphocholine + Acetate (R04452, EC 3.1.1.47). Catalysed by platelet-activating factor acetylhydrolase: 100892517, 763316; platelet-activating factor acetylhydrolase IB subunit alpha: 115918832, 582170; platelet-activating factor acetylhydrolase IB subunit beta/gamma: 100891295, 580416.
  1-Organyl-2-lyso-sn-glycero-3-phosphocholine => 2-Acetyl-1-alkyl-sn-glycero-3-phosphocholine. Acetyl-CoA + 1-Organyl-2-lyso-sn-glycero-3-phosphocholine <=> CoA + 2-Acetyl-1-alkyl-sn-glycero-3-phosphocholine (R03437, EC 2.3.1.67). Catalysed by lysophosphatidylcholine acyltransferase / lyso-PAF acetyltransferase: lpcat2 (579107).
  1-Organyl-2-lyso-sn-glycero-3-phosphocholine => 1-Radyl-2-acyl-sn-glycero-3-phosphocholine. Acyl-CoA + 1-Organyl-2-lyso-sn-glycero-3-phosphocholine <=> CoA + 1-Radyl-2-acyl-sn-glycero-3-phosphocholine (R03438, EC 2.3.1.23). Catalysed by lysophosphatidylcholine acyltransferase / lyso-PAF acetyltransferase: lpcat2.
  1-Radyl-2-acyl-sn-glycero-3-phosphocholine => 1-Organyl-2-lyso-sn-glycero-3-phosphocholine. 1-Radyl-2-acyl-sn-glycero-3-phosphocholine + H2O <=> 1-Organyl-2-lyso-sn-glycero-3-phosphocholine + Carboxylate (R07387, EC 3.1.1.4). Catalysed by secretory phospholipase A2: 100889667, 100890616, 100891186, 100892599, 100893270, 100893578, 100893735, 105439400, 105441109, 105443781, 105445152, 115918498, 115918731, 115920298, 115920685, 115920713, 115922228, 115923063, 115923327, 115928556, 115928589, 115928854, 579697, 584558, 590364, 591784, 592012, 752200, 752643, 755117, 757121, 757138, 762932, 764996; phospholipase B1, membrane-associated: 100890912, 100892711, 100894066, 100894143, 578635; calcium-independent phospholipase A2: pla2g6.
  2-Acyl-1-alkyl-sn-glycero-3-phosphate => 1-Alkyl-2-acylglycerol. 2-Acyl-1-alkyl-sn-glycero-3-phosphate + H2O <=> 1-Alkyl-2-acylglycerol + Orthophosphate (R04162, EC 3.1.3.4). Catalysed by phospholipid phosphatase: 100890064, 100893799, 105445477, 576030.
  1-Alkyl-2-acylglycerol => 1-Alkyl-2-acylglycerophosphoethanolamine. CDP-ethanolamine + 1-Alkyl-2-acylglycerol <=> CMP + 1-Alkyl-2-acylglycerophosphoethanolamine (R06364, EC 2.7.8.1). Catalysed by ethanolaminephosphotransferase: selenoi; choline/ethanolamine phosphotransferase: 763773.
  1-Alkyl-2-acylglycerophosphoethanolamine => O-1-Alk-1-enyl-2-acyl-sn-glycero-3-phosphoethanolamine. 1-Alkyl-2-acylglycerophosphoethanolamine + 2 Ferrocytochrome b5 + Oxygen + 2 H+ <=> O-1-Alk-1-enyl-2-acyl-sn-glycero-3-phosphoethanolamine + 2 Ferricytochrome b5 + 2 H2O (R04571, EC 1.14.19.77). Catalysed by plasmanylethanolamine desaturase: tmem189 (593687).
  1-Alkyl-2-acylglycerol => 1-Radyl-2-acyl-sn-glycero-3-phosphocholine. 1-Alkyl-2-acylglycerol + CDP-choline <=> 1-Radyl-2-acyl-sn-glycero-3-phosphocholine + CMP (R07389, EC 2.7.8.2). Catalysed by choline/ethanolamine phosphotransferase: 763773.
  Galactosyl-1-alkyl-2-acylglycerol => Seminolipid. 3'-Phosphoadenylyl sulfate + Galactosyl-1-alkyl-2-acylglycerol <=> Adenosine 3',5'-bisphosphate + Seminolipid (R10805, EC 2.8.2.11). Catalysed by galactosylceramide sulfotransferase: 100889492, 100889799, 100890023, 100892439, 100892774, 100894122, 105445666, 105446322, 115917897, 115918065, 115918280, 115919501, 115920988, 115921129, 115925158, 115927456, 115927998, 115930024, 575857, 577607, 577909, 578919, 585435, 752559, 753898, 754624.
  Acylglycerone phosphate => O-Alkylglycerone phosphate. Acylglycerone phosphate + Long-chain alcohol <=> O-Alkylglycerone phosphate + Long-chain acid anion (R04311, EC 2.5.1.26). Catalysed by alkyldihydroxyacetonephosphate synthase: agps (585499).

## Compounds on the reference map, across all species
sn-Glycero-3-phosphocholine; Plasmenylcholine; sn-Glycero-3-phosphoethanolamine; 2-Acetyl-1-alkyl-sn-glycero-3-phosphate; 1-Alkyl-sn-glycerol; 1-Alkyl-2-acylglycerol; Acylglycerone phosphate; 1-Alkenyl-2-acylglycerol; O-Alkylglycerone phosphate; 1-Alkyl-2-acetyl-sn-glycerol; 1-Alkyl-sn-glycero-3-phosphate; 1-Organyl-2-lyso-sn-glycero-3-phosphocholine; 1-O-Alkyl-2-acetyl-3-acyl-sn-glycerol; 1-Alkyl-2-acylglycerophosphoethanolamine; 1-(1-Alkenyl)-sn-glycero-3-phosphocholine; 2-Acetyl-1-alkyl-sn-glycero-3-phosphocholine; 1-(1-Alkenyl)-sn-glycero-3-phosphoethanolamine; O-1-Alk-1-enyl-2-acyl-sn-glycero-3-phosphoethanolamine; 1-Radyl-2-acyl-sn-glycero-3-phosphocholine; 2-Acyl-1-alkyl-sn-glycero-3-phosphate; 1-(1-Alkenyl)-sn-glycerol; 1-(1-Alkenyl)-sn-glycero-3-phosphate; 2-Acyl-1-(1-alkenyl)-sn-glycero-3-phosphate; Seminolipid; Galactosyl-1-alkyl-2-acylglycerol

Name of this pathway: Ether lipid metabolism - Strongylocentrotus purpuratus (purple sea urchin)
KEGG pathway spu00565
Class: Metabolism > Lipid metabolism

## Related pathways
  Glycerophospholipid metabolism
